# Redox homeostasis > enzymatic reactive oxygen scavenging > catalase

Organism: Glycine max
Source: MapMan bin assignment (PLAZA 5.0)

Genes assigned to this bin (4):
CAT1 CAT5 CAT3 CAT4

Identifier: 10.2.2
Parent bin: Redox homeostasis > enzymatic reactive oxygen scavenging
